A KEGG organism pathway
Organism: Anaplasma platys (Prokaryotes > Bacteria > Alphaproteobacteria > Anaplasma)
Derived from the reference map by orthology, which does not show that the pathway is active here.

Reaction sequence 1:
(1) 5-Phospho-alpha-D-ribose 1-diphosphate + L-Glutamine => 5-Phosphoribosylamine. 5-Phosphoribosylamine + Diphosphate + L-Glutamate <=> L-Glutamine + 5-Phospho-alpha-D-ribose 1-diphosphate + H2O (R01072, EC 2.4.2.14). Catalysed by amidophosphoribosyltransferase: purF (ANPL_04440).
(2) 5-Phosphoribosylamine => 5'-Phosphoribosylglycinamide. ATP + 5-Phosphoribosylamine + Glycine <=> ADP + Orthophosphate + 5'-Phosphoribosylglycinamide (R04144, EC 6.3.4.13). Catalysed by phosphoribosylamine---glycine ligase: purD (ANPL_03915).
(3) 5'-Phosphoribosylglycinamide => 5'-Phosphoribosyl-N-formylglycinamide. 10-Formyltetrahydrofolate + 5'-Phosphoribosylglycinamide <=> Tetrahydrofolate + 5'-Phosphoribosyl-N-formylglycinamide (R04325, EC 2.1.2.2). Catalysed by phosphoribosylglycinamide formyltransferase 1: purN (ANPL_01020).
(4) 5'-Phosphoribosyl-N-formylglycinamide => 2-(Formamido)-N1-(5'-phosphoribosyl)acetamidine. ATP + 5'-Phosphoribosyl-N-formylglycinamide + L-Glutamine + H2O <=> ADP + Orthophosphate + 2-(Formamido)-N1-(5'-phosphoribosyl)acetamidine + L-Glutamate (R04463, EC 6.3.5.3). Catalysed by phosphoribosylformylglycinamidine synthase subunit PurQ / glutaminase: purL_2 (ANPL_01005); phosphoribosylformylglycinamidine synthase subunit PurSL: purL_1 (ANPL_00970).
(5) 2-(Formamido)-N1-(5'-phosphoribosyl)acetamidine => Aminoimidazole ribotide. ATP + 2-(Formamido)-N1-(5'-phosphoribosyl)acetamidine <=> ADP + Orthophosphate + Aminoimidazole ribotide (R04208, EC 6.3.3.1). Catalysed by phosphoribosylformylglycinamidine cyclo-ligase: purM_1 (ANPL_00930).
(6) Aminoimidazole ribotide => 5-Carboxyamino-1-(5-phospho-D-ribosyl)imidazole. ATP + Aminoimidazole ribotide + HCO3- <=> ADP + Orthophosphate + 5-Carboxyamino-1-(5-phospho-D-ribosyl)imidazole (R07404, EC 6.3.4.18). Catalysed by 5-(carboxyamino)imidazole ribonucleotide synthase: purK (ANPL_03670).
(7) 5-Carboxyamino-1-(5-phospho-D-ribosyl)imidazole <=> 1-(5-Phospho-D-ribosyl)-5-amino-4-imidazolecarboxylate (R07405, EC 5.4.99.18). Catalysed by 5-(carboxyamino)imidazole ribonucleotide mutase: purE (ANPL_00300).
(8) 1-(5-Phospho-D-ribosyl)-5-amino-4-imidazolecarboxylate <=> 1-(5'-Phosphoribosyl)-5-amino-4-(N-succinocarboxamide)-imidazole. ATP + 1-(5-Phospho-D-ribosyl)-5-amino-4-imidazolecarboxylate + L-Aspartate <=> ADP + Orthophosphate + 1-(5'-Phosphoribosyl)-5-amino-4-(N-succinocarboxamide)-imidazole (R04591, EC 6.3.2.6). Catalysed by phosphoribosylaminoimidazole-succinocarboxamide synthase: purC (ANPL_00670).
(9) 1-(5'-Phosphoribosyl)-5-amino-4-(N-succinocarboxamide)-imidazole <=> 1-(5'-Phosphoribosyl)-5-amino-4-imidazolecarboxamide. 1-(5'-Phosphoribosyl)-5-amino-4-(N-succinocarboxamide)-imidazole <=> Fumarate + 1-(5'-Phosphoribosyl)-5-amino-4-imidazolecarboxamide (R04559, EC 4.3.2.2). Catalysed by adenylosuccinate lyase: purB (ANPL_03240).
(10) 1-(5'-Phosphoribosyl)-5-amino-4-imidazolecarboxamide => 1-(5'-Phosphoribosyl)-5-formamido-4-imidazolecarboxamide. 10-Formyltetrahydrofolate + 1-(5'-Phosphoribosyl)-5-amino-4-imidazolecarboxamide <=> Tetrahydrofolate + 1-(5'-Phosphoribosyl)-5-formamido-4-imidazolecarboxamide (R04560, EC 2.1.2.3). Catalysed by phosphoribosylaminoimidazolecarboxamide formyltransferase / IMP cyclohydrolase: purH (ANPL_04100).
(11) 1-(5'-Phosphoribosyl)-5-formamido-4-imidazolecarboxamide <=> IMP. IMP + H2O <=> 1-(5'-Phosphoribosyl)-5-formamido-4-imidazolecarboxamide (R01127, EC 3.5.4.10). Catalysed by phosphoribosylaminoimidazolecarboxamide formyltransferase / IMP cyclohydrolase: purH.

Reaction sequence 2:
(1) IMP => Xanthosine 5'-phosphate. IMP + NAD+ + H2O <=> Xanthosine 5'-phosphate + NADH + H+ (R01130, EC 1.1.1.205). Catalysed by IMP dehydrogenase: guaB (ANPL_00565).
(2) Xanthosine 5'-phosphate => GMP. ATP + Xanthosine 5'-phosphate + Ammonia <=> AMP + Diphosphate + GMP (R01230, EC 6.3.5.2). Catalysed by GMP synthase (glutamine-hydrolysing): guaA (ANPL_04005). Alternatively: ATP + Xanthosine 5'-phosphate + L-Glutamine + H2O <=> AMP + Diphosphate + GMP + L-Glutamate (R01231, EC 6.3.5.2). Catalysed by GMP synthase (glutamine-hydrolysing): guaA.
(3) GMP <=> GDP. ATP + GMP <=> ADP + GDP (R00332, EC 2.7.4.8). Catalysed by guanylate kinase: gmk (ANPL_00830).
(4) GDP <=> GTP. ATP + GDP <=> ADP + GTP (R00330, EC 2.7.4.6). Catalysed by nucleoside-diphosphate kinase: ndk (ANPL_04295).

Reaction sequence 3:
(1) IMP => N6-(1,2-Dicarboxyethyl)-AMP. GTP + IMP + L-Aspartate <=> GDP + Orthophosphate + N6-(1,2-Dicarboxyethyl)-AMP (R01135, EC 6.3.4.4). Catalysed by adenylosuccinate synthase: purA (ANPL_01430).
(2) N6-(1,2-Dicarboxyethyl)-AMP => AMP. N6-(1,2-Dicarboxyethyl)-AMP <=> Fumarate + AMP (R01083, EC 4.3.2.2). Catalysed by adenylosuccinate lyase: purB.
(3) AMP <=> ADP. ATP + AMP <=> 2 ADP (R00127, EC 2.7.4.3). Catalysed by adenylate kinase: adk (ANPL_01295).
(4) ADP <=> ATP. ATP + NDP <=> ADP + Nucleoside triphosphate (R00331, EC 2.7.4.6). Catalysed by nucleoside-diphosphate kinase: ndk.

Reaction sequence 4:
(1) ADP => dADP. dADP + Thioredoxin disulfide + H2O <=> Thioredoxin + ADP (R02017, EC 1.17.4.1). Catalysed by ribonucleoside-diphosphate reductase alpha chain: nrdZ (ANPL_01420); ribonucleoside-diphosphate reductase beta chain: nrdB (ANPL_02150).
(2) dADP <=> dATP. ATP + dADP <=> ADP + dATP (R01137, EC 2.7.4.6). Catalysed by nucleoside-diphosphate kinase: ndk.
(3) New starting compound: GDP => dGDP. dGDP + Thioredoxin disulfide + H2O <=> GDP + Thioredoxin (R02019, EC 1.17.4.1). Catalysed by ribonucleoside-diphosphate reductase alpha chain: nrdZ; ribonucleoside-diphosphate reductase beta chain: nrdB.
(4) dGDP <=> dGTP. ATP + dGDP <=> ADP + dGTP (R01857, EC 2.7.4.6). Catalysed by nucleoside-diphosphate kinase: ndk.
(5) New starting compound: CDP => dCDP. dCDP + Thioredoxin disulfide + H2O <=> Thioredoxin + CDP (R02024, EC 1.17.4.1). Catalysed by ribonucleoside-diphosphate reductase alpha chain: nrdZ; ribonucleoside-diphosphate reductase beta chain: nrdB.
(6) dCDP => dCTP. ATP + dCDP <=> ADP + dCTP (R02326, EC 2.7.4.6). Catalysed by nucleoside-diphosphate kinase: ndk.
(7) New starting compound: UDP => dUDP. dUDP + Thioredoxin disulfide + H2O <=> Thioredoxin + UDP (R02018, EC 1.17.4.1). Catalysed by ribonucleoside-diphosphate reductase alpha chain: nrdZ; ribonucleoside-diphosphate reductase beta chain: nrdB.
(8) dUDP => dUTP. ATP + dUDP <=> ADP + dUTP (R02331, EC 2.7.4.6). Catalysed by nucleoside-diphosphate kinase: ndk.

Further reactions:
* IMP => Inosine. IMP + H2O <=> Inosine + Orthophosphate (R01126, EC 3.1.3.5). Catalysed by 5'/3'-nucleotidase: surE (ANPL_01970).
* AMP => Adenosine. AMP + H2O <=> Adenosine + Orthophosphate (R00183, EC 3.1.3.5). Catalysed by 5'/3'-nucleotidase: surE.
* GMP => Guanosine. GMP + H2O <=> Guanosine + Orthophosphate (R01227, EC 3.1.3.5). Catalysed by 5'/3'-nucleotidase: surE.
* D-Ribose 5-phosphate => 5-Phospho-alpha-D-ribose 1-diphosphate. ATP + D-Ribose 5-phosphate <=> AMP + 5-Phospho-alpha-D-ribose 1-diphosphate (R01049, EC 2.7.6.1). Catalysed by ribose-phosphate pyrophosphokinase: prs (ANPL_03970).
* dAMP <=> dADP. ATP + dAMP <=> ADP + dADP (R01547, EC 2.7.4.3). Catalysed by adenylate kinase: adk.
* dAMP <=> Deoxyadenosine. dAMP + H2O <=> Deoxyadenosine + Orthophosphate (R02088, EC 3.1.3.5). Catalysed by 5'/3'-nucleotidase: surE.
* Xanthosine 5'-phosphate => Xanthosine. Xanthosine 5'-phosphate + H2O <=> Xanthosine + Orthophosphate (R02719, EC 3.1.3.5). Catalysed by 5'/3'-nucleotidase: surE.
* dGMP <=> Deoxyguanosine. dGMP + H2O <=> Deoxyguanosine + Orthophosphate (R01968, EC 3.1.3.5). Catalysed by 5'/3'-nucleotidase: surE.
* dGMP <=> dGDP. ATP + dGMP <=> ADP + dGDP (R02090, EC 2.7.4.8). Catalysed by guanylate kinase: gmk.
* N6-Succino-2-amino-2'-deoxyadenylate => dZMP. N6-Succino-2-amino-2'-deoxyadenylate <=> dZMP + Fumarate (R12851, EC 4.3.2.2). Catalysed by adenylosuccinate lyase: purB.
* dZMP => dZDP. dZMP + ATP <=> dZDP + ADP (R12852, EC 2.7.4.8). Catalysed by guanylate kinase: gmk.
* dZDP => dZTP. dZDP + ATP <=> dZTP + ADP (R12853, EC 2.7.4.6). Catalysed by nucleoside-diphosphate kinase: ndk.
* IDP <=> ITP. ATP + IDP <=> ADP + ITP (R00722, EC 2.7.4.6). Catalysed by nucleoside-diphosphate kinase: ndk.
* dIDP <=> dITP. ATP + dIDP <=> ADP + dITP (R03530, EC 2.7.4.6). Catalysed by nucleoside-diphosphate kinase: ndk.
* 3'-AMP => Adenosine. 3'-AMP + H2O <=> Adenosine + Orthophosphate (R01562, EC 3.1.3.6). Catalysed by 5'/3'-nucleotidase: surE.
* Guanosine 3'-phosphate => Guanosine. Guanosine 3'-phosphate + H2O <=> Guanosine + Orthophosphate (R02148, EC 3.1.3.6). Catalysed by 5'/3'-nucleotidase: surE.

Name of this pathway: Purine metabolism - Anaplasma platys
KEGG pathway aplt00230
Class: Metabolism > Nucleotide metabolism

Modules complete in this genome:
* De novo purine biosynthesis, PRPP + glutamine => IMP (M00048)
* Adenine ribonucleotide biosynthesis, IMP => ADP,ATP (M00049)
* Guanine ribonucleotide biosynthesis, IMP => GDP,GTP (M00050)
* Deoxyribonucleotide biosynthesis, ADP/GDP/CDP/UDP => dATP/dGTP/dCTP/dUTP (M00053)
* PRPP biosynthesis, ribose-5P => PRPP (M00005)
